sucrose biosynthesis II

Organism: Manihot esculenta
Source: CassavaCyc enzyme list, placed on PMN pathways by enzyme name (computationally predicted pathway/genome database)

Steps:
1. a plant soluble heteroglycan + maltose <=> a plant soluble heteroglycan + D-glucopyranose (EC 2.4.1.25; RXN-14354)
   no enzyme is linked to this step in the database
2. D-glucopyranose + ATP => D-glucopyranose 6-phosphate + ADP + H+ (EC 2.7.1.1, 2.7.1.2; GLUCOKIN-RXN)
   enzyme: hexokinase, encoded by Manes.03G026700, Manes.16G108900, Manes.16G109200, Manes.18G014000, Manes.14G005400, Manes.06G161400, Manes.04G134700, Manes.14G150200
   enzyme: glucokinase, encoded by Manes.12G119601
3. D-glucopyranose 6-phosphate <=> α-D-glucopyranose 1-phosphate (EC 5.4.2.2; PHOSPHOGLUCMUT-RXN)
   enzyme: phosphoglucomutase, encoded by Manes.10G046600, Manes.15G131800, Manes.17G079900, Manes.17G081000, Manes.06G141300, Manes.14G031100
4. a plant soluble heteroglycan + phosphate => a plant soluble heteroglycan + α-D-glucopyranose 1-phosphate (EC 2.4.1.1; RXN-14353)
   no enzyme is linked to this step in the database
   follows step 1
5. α-D-glucopyranose 1-phosphate + UTP + H+ <=> UDP-α-D-glucose + diphosphate (EC 2.7.7.64, 2.7.7.9; GLUC1PURIDYLTRANS-RXN)
   no enzyme is linked to this step in the database
   follows step 3
6. α-D-glucose 6-phosphate <=> β-D-fructofuranose 6-phosphate (EC 5.3.1.9; PGLUCISOM-RXN)
   enzyme: glucose-6-phosphate isomerase, encoded by Manes.02G146400, Manes.05G160800, Manes.18G027800, Manes.18G060600
   follows step 2
7. UDP-α-D-glucose + β-D-fructofuranose 6-phosphate => sucrose 6F-phosphate + UDP + H+ (EC 2.4.1.14; SUCROSE-PHOSPHATE-SYNTHASE-RXN)
   enzyme: sucrose phosphate synthase, encoded by Manes.02G203000, Manes.16G123800, Manes.14G117000, Manes.15G055400, Manes.18G109400
   follows step 5
8. sucrose 6F-phosphate + H2O => sucrose + phosphate (EC 3.1.3.24; SUCROSE-PHOSPHATASE-RXN)
   enzyme: sucrose phosphate phosphatase, encoded by Manes.10G071200, Manes.09G042100, Manes.08G037000

Genes (27): Manes.03G026700, Manes.16G108900, Manes.16G109200, Manes.12G119601, Manes.18G014000, Manes.14G005400, Manes.06G161400, Manes.04G134700, Manes.14G150200, Manes.10G046600, Manes.15G131800, Manes.17G079900, Manes.17G081000, Manes.06G141300, Manes.14G031100, Manes.02G146400, Manes.05G160800, Manes.18G027800, Manes.18G060600, Manes.02G203000, Manes.16G123800, Manes.14G117000, Manes.15G055400, Manes.18G109400, Manes.10G071200, Manes.09G042100, Manes.08G037000

Identifier: PWY-7238
Synonyms: sucrose biosynthesis II (from starch degradation intermediates); sucrose biosynthesis II (plant cytosol)
Pathway class: Sucrose Biosynthesis
Linked pathways: maltose -> TRANS-RXN-239 -> starch degradation II; D-glucopyranose -> starch degradation II -> glucose [in] => glucose [out]
Expected taxonomic range: Viridiplantae
Evidence in the reference record: experimental
References: PMID 16661543, 17080591, 20696445, 14996213, 23393426, 16640603, 16980562

Summary (from the reference record of this pathway):
General Background Sucrose is an important disaccharide in plants and plays a major role in moving carbon through the plant via the phloem from "source" tissues such as photosynthesizing leaves to "sink" tissues such as roots [PMID 23393426]. In the light, triose phosphate, the product of photosynthetic carbon fixation, is transported from the chloroplast into the cytoplasm where it is transformed to hexose phosphate by enzymes of the gluconeogenesis pathway. These hexoses are then used in sucrose biosynthesis. However, as shown in this pathway, sucrose is also produced from the degradation of starch reserves using maltose and β-D-glucopyranose exported from the chloroplast [PMID 23393426]. About This Pathway During starch breakdown in the chloroplast, maltose and β-D-glucopyranose are liberated through a cascade of different enzymatic reactions. maltose can then be transported to the cytosol via MEX1 while β-D-glucopyranose can be transported by pGlcT. In the cytosol, the maltose is used by DPE2 to attach glucosyl units to the poorly defined class of compounds referred to as Soluble HeteroGlycans (SHG). This liberates one glucose directly, but PHS2 can also liberate the deposited glucose from SHG in the form of α-D-glucopyranose 1-phosphate [PMID 16980562, 23393426, 16640603]. This can then be used in a series of reactions shared with the other sucrose biosynthesis pathway. Namely, α-D-glucopyranose 1-phosphate can be converted to UDP-α-D-glucose and then sucrose via a sucrose 6F-phosphate intermediate. Meanwhile, the β-D-glucopyranose derived from starch degradation can be converted to β-D-glucose 6-phosphate vias the activity of cytosolic hexokinase. This product can also then be funneled toward the production of α-D-glucopyranose 1-phosphate via the activity of a phosphoglucomutase. There is another enzyme that can form sucrose - EC 2.4.1.13, sucrose synthase. However, the name of this latter enzyme is misleading, since it has been shown that under most physiological conditions it catalyzes a sucrose cleavage reaction, and is thus involved in sucrose degradation (see sucrose degradation II (sucrose synthase)).
